Methylglyoxal degradation in Cylindrospermopsis curvispora GIHE-G1

Class: Secondary metabolite metabolism. Proteins placed by automatic annotation (unreviewed entries).

Sub-pathway: (R)-lactate from methylglyoxal
Step 1 of 2: lactoylglutathione lyase (EC 4.4.1.5). Genes: gloA (IAR63_03865, A0A7H0F2E6)
  (R)-S-lactoylglutathione = methylglyoxal + glutathione [RHEA:19069]
Step 2 of 2: hydroxyacylglutathione hydrolase (EC 3.1.2.6). Genes: gloB (IAR63_11465, A0A7H0EXL3)
  an S-(2-hydroxyacyl)glutathione + H2O = a 2-hydroxy carboxylate + glutathione + H(+) [RHEA:21864]
